PLVAP
Organism: Homo sapiens

Predicted complexes listed under this subunit:
- ASGR1, LVRN, PLVAP [hu.MAP3]
- LVRN, PLVAP [hu.MAP2, hu.MAP3]